1389713.6 (emmamglass/ProbioticsAndWomensHealth): Phenylalanine, tyrosine and tryptophan biosynthesis
Organism: Mycobacterium paragordonae
17 reactions and 25 genes.
The model file names no subsystems; reactions are grouped by the subsystem or pathway that their identifiers have in BiGG, VMH, KEGG or MetaCyc, so a group may be only a fragment of its pathway.
The model names genes by KEGG entries, such as mii:BTJ40_14585. These are probably homologs, not this organism's own genes.

reaction | equation | compartment | EC | gene rule | PMID
rxn38710_c: ATP:shikimate 3-phosphotransferase | Shikimate + ATP <-> 3-phosphoshikimate + ADP + H+ | cytosol | 2.7.1.71 | mii:BTJ40_14585 or mkn:MKAN_26455 | -
rxn33166_c: 3-Phosphoshikimate 1-Carboxyvinyltransferase | Phosphoenolpyruvate + 3-phosphoshikimate -> Phosphate + 5-O--1-Carboxyvinyl-3-phosphoshikimate | cytosol | 2.5.1.19 | mcv:BN43_60237 | -
rxn32460_c: Chorismate Synthase | 5-O--1-Carboxyvinyl-3-phosphoshikimate -> Phosphate + Chorismate | cytosol | 4.2.3.5 | mcq:BN44_50539 | -
rxn38043_c: ANS | L-Glutamine + Chorismate -> Pyruvate + L-Glutamate + H+ + Anthranilate | cytosol | 4.1.3.27 | mtu:Rv1609 or sen:SACE_5354 | -
rxn38274_c: ANPRT | Anthranilate + PRPP -> N-5-phosphoribosyl-anthranilate + PPi + H+ | cytosol | 2.4.2.18 | mcz:BN45_50518 or daa:AKL17_1428 | -
rxn32242_c: Chorismate Pyruvate-Lyase (Amino-Accepting; Anthranilate-Forming) | NH3 + Chorismate -> H2O + Pyruvate + H+ + Anthranilate | cytosol | 4.1.3.27 | mtu:Rv1609 or sen:SACE_5354 | -
rxn33299_c: Chorismate Mutase | Chorismate -> Prephenate | cytosol | 5.4.99.5 | mli:MULP_04772 or mmal:CKJ54_11980 | -
rxn33346_c: Prephenate Dehydratase | Prephenate + H+ -> Phenylpyruvate + H2O + CO2 | cytosol | 4.2.1.51, 4.2.1.91 | mul:MUL_5011 or dts:BI380_21050 or cun:Cul210932_2191 or alq:C7Y71_000395 or rhz:RHPLAN_60260 | -
rxn33078_c: Prephenate Dehydrogenase | NAD + Prephenate -> NADH + CO2 + p-hydroxyphenylpyruvate | cytosol | 1.3.1.12 | mtk:TBSG_03822 | -
rxn19253_c: L-Arogenate hydro-lyase (decarboxylating) | Pretyrosine + H+ -> L-Phenylalanine + H2O + CO2 | cytosol | 4.2.1.51, 4.2.1.91 | mul:MUL_5011 or dts:BI380_21050 or cun:Cul210932_2191 or alq:C7Y71_000395 or rhz:RHPLAN_60260 | -
rxn38069_c: Dahpsyn-Rxn.N | H2O + Phosphoenolpyruvate + D-Erythrose4-phosphate -> Phosphate + DAHP | cytosol | 2.5.1.54, 4.1.2.15 | sacg:FDZ84_20980 or mshg:MSG_03069 | -
rxn32559_c: 3-Dehydroquinate-Synthase-Rxn.D | DAHP -> 5-Dehydroquinate + Phosphate | cytosol | 4.2.3.4 | mii:BTJ40_14585 or mfj:MFLOJ_12440 | -
rxn30580_c: 3-DEHYDROQUINATE-DEHYDRATASE-RXN | 5-Dehydroquinate <-> 3-Dehydroshikimate + H2O | cytosol | 4.2.1.10 | mcz:BN45_50924 | -
rxn27110_c: Shikimate 5-Dehydrogenase | NADP + Shikimate <-> NADPH + H+ + 3-Dehydroshikimate | cytosol | 1.1.1.25, 1.1.1.282 | mkn:MKAN_26430 or ptp:RCA23_c30470 | -
rxn33706_c: 1-(2-Carboxyphenylamino)-1-deoxy-D-ribulose-5-phosphate | 1-(2-carboxyphenylamino)-1-deoxyribulose 5-phosphate + H+ -> H2O + CO2 + Indoleglycerol phosphate | cytosol | 4.1.1.48 | mshg:MSG_02270 | -
rxn33281_c: (1S,2R)-1-C-(Indol-3-Yl)Glycerol 3-Phosphate D-Glyceraldehyde-3-Phosphate-Lyase | Indoleglycerol phosphate <-> indol + Glyceraldehyde3-phosphate | cytosol | 4.1.2.8, 4.2.1.20 | mmi:MMAR_2414 or mmi:MMAR_2415 | -
rxn30979_c: L-Serine hydro-lyase (adding indoleglycerol-phosphate) | L-Serine + indol -> L-Tryptophan + H2O | cytosol | 4.2.1.122, 4.2.1.20 | mmi:MMAR_2414 or mmi:MMAR_2415 | -

Genes: mii:BTJ40_14585, mfj:MFLOJ_12440, mkn:MKAN_26455, mul:MUL_5011, dts:BI380_21050, cun:Cul210932_2191, alq:C7Y71_000395, rhz:RHPLAN_60260, mcq:BN44_50539, mcz:BN45_50924, sacg:FDZ84_20980, mshg:MSG_03069, mtu:Rv1609, sen:SACE_5354, mcz:BN45_50518, daa:AKL17_1428, mkn:MKAN_26430, ptp:RCA23_c30470, mli:MULP_04772, mmal:CKJ54_11980, mmi:MMAR_2414, mmi:MMAR_2415, mcv:BN43_60237, mtk:TBSG_03822, mshg:MSG_02270